Transport, extracellular in Vitreoscilla stercoraria DSM 513
Subsystem of EMBL GEMs Vitreoscilla stercoraria DSM 513, a genome-scale metabolic model of Vitreoscilla stercoraria DSM 513. It holds 33 reactions and 23 genes.
The model file names no subsystems; reactions are grouped by the subsystem or pathway that their identifiers have in BiGG, VMH, KEGG or MetaCyc, so a group may be only a fragment of its pathway.

1. 4 aminobutyrate reversible transport in via proton symport
   4-Aminobutanoate [extracellular space] + H+ [extracellular space] ⇌ 4-Aminobutanoate [cytosol] + H+ [cytosol]
   Genes: WP_019957437.1 or WP_019957986.1

2. Acetaldehyde reversible transport
   Acetaldehyde [extracellular space] ⇌ Acetaldehyde [cytosol]
   Genes: none (spontaneous)

3. Adenine transport in via proton symport
   Adenine [extracellular space] + H+ [extracellular space] → Adenine [cytosol] + H+ [cytosol]
   Genes: WP_040755836.1

4. L alanine reversible transport via proton symport
   L-Alanine [extracellular space] + H+ [extracellular space] ⇌ L-Alanine [cytosol] + H+ [cytosol]
   Genes: WP_019958381.1 or WP_019959156.1 or WP_019959409.1

5. Benzoate transport (diffusion)
   Benzoate [extracellular space] ⇌ Benzoate [cytosol]
   Genes: none (spontaneous)

6. CO2 transporter via diffusion
   CO2 [extracellular space] ⇌ CO2 [cytosol]
   Genes: none (spontaneous)

7. Deoxyadenosine transport in via proton symport
   Deoxyadenosine [extracellular space] + H+ [extracellular space] → Deoxyadenosine [cytosol] + H+ [cytosol]
   Genes: WP_019958806.1

8. Deoxycytidine transport in via proton symport
   Deoxycytidine [extracellular space] + H+ [extracellular space] → Deoxycytidine [cytosol] + H+ [cytosol]
   Genes: WP_019958806.1

9. D lactate transport via proton symport
   H+ [extracellular space] + D-Lactate [extracellular space] ⇌ H+ [cytosol] + D-Lactate [cytosol]
   Genes: WP_019958711.1

10. Deoxyribose transport via ABC system
   ATP [cytosol] + H2O [cytosol] + Deoxyribose [extracellular space] → ADP [cytosol] + H+ [cytosol] + Phosphate [cytosol] + Deoxyribose [cytosol]
   Genes: WP_019959254.1 and WP_019959255.1 and WP_019959256.1 and WP_019959257.1

11. Deoxyuridine transport in via proton symport
   Deoxyuridine [extracellular space] + H+ [extracellular space] → Deoxyuridine [cytosol] + H+ [cytosol]
   Genes: WP_019958806.1

12. D-glucose transport in via proton symport
   D-Glucose [extracellular space] + H+ [extracellular space] → D-Glucose [cytosol] + H+ [cytosol]
   Genes: WP_019958053.1

13. Glycolate transport via proton symport, reversible
   Glycolate [extracellular space] + H+ [extracellular space] ⇌ Glycolate [cytosol] + H+ [cytosol]
   Genes: WP_019958711.1

14. Glycine reversible transport via proton symport
   Glycine [extracellular space] + H+ [extracellular space] ⇌ Glycine [cytosol] + H+ [cytosol]
   Genes: WP_019959409.1

15. Guanine reversible transport via proton symport
   Guanine [extracellular space] + H+ [extracellular space] → Guanine [cytosol] + H+ [cytosol]
   Genes: WP_019959181.1 or WP_040755836.1

16. H2O transport via diffusion
   H2O [extracellular space] ⇌ H2O [cytosol]
   Genes: WP_019957313.1 (can also be spontaneous)

17. H2St
   Hydrogen sulfide [extracellular space] ⇌ Hydrogen sulfide [cytosol]
   Genes: none (spontaneous)

18. Hypoxanthine reversible transport via proton symport
   H+ [extracellular space] + Hypoxanthine [extracellular space] → H+ [cytosol] + Hypoxanthine [cytosol]
   Genes: WP_019959181.1

19. Potassium reversible transport  via proton symport
   H+ [extracellular space] + Potassium [extracellular space] → H+ [cytosol] + Potassium [cytosol]
   Genes: WP_019957595.1

20. Lactose transport via proton symport
   H+ [extracellular space] + Lactose [extracellular space] ⇌ H+ [cytosol] + Lactose [cytosol]

21. L lactate reversible transport via proton symport
   H+ [extracellular space] + L-Lactate [extracellular space] ⇌ H+ [cytosol] + L-Lactate [cytosol]
   Genes: WP_019958711.1

22. L lysine reversible transport via proton symport
   H+ [extracellular space] + L-Lysine [extracellular space] → H+ [cytosol] + L-Lysine [cytosol]
   Genes: WP_019959046.1

23. Sodium proton antiporter  HNA is 11
   Sodium [cytosol] + H+ [extracellular space] → H+ [cytosol] + Sodium [extracellular space]
   Genes: WP_040755689.1

24. Ammonia reversible transport
   Ammonium [extracellular space] ⇌ Ammonium [cytosol]
   Genes: none (spontaneous)

25. NMN permease
   NMN [extracellular space] → NMN [cytosol]
   Genes: WP_019958191.1

26. Nmntp
   H+ [extracellular space] + NMN [extracellular space] → H+ [cytosol] + NMN [cytosol]
   Genes: WP_081619527.1

27. O2 transport  diffusion
   O2 [extracellular space] ⇌ O2 [cytosol]
   Genes: none (spontaneous)

28. Phosphate reversible transport via symport
   H+ [extracellular space] + Phosphate [extracellular space] ⇌ H+ [cytosol] + Phosphate [cytosol]
   Genes: WP_019957909.1

29. L proline reversible transport via proton symport
   H+ [extracellular space] + L-Proline [extracellular space] ⇌ H+ [cytosol] + L-Proline [cytosol]
   Genes: WP_019957437.1

30. L-serine via sodium symport
   Sodium [extracellular space] + L-Serine [extracellular space] → Sodium [cytosol] + L-Serine [cytosol]
   Genes: WP_019957862.1

31. L-threonine  via sodium symport
   Sodium [extracellular space] + L-Threonine [extracellular space] → Sodium [cytosol] + L-Threonine [cytosol]
   Genes: WP_019957862.1

32. Uracil transport via facilated diffusion
   Uracil [extracellular space] ⇌ Uracil [cytosol]
   Genes: WP_019959026.1

33. Uridine transport in via proton symport
   H+ [extracellular space] + Uridine [extracellular space] → H+ [cytosol] + Uridine [cytosol]
   Genes: WP_019958806.1